# Glycerophospholipid metabolism - Thermococcus barophilus
KEGG pathway tba00564
Organism: Thermococcus barophilus (Prokaryotes > Archaea > Methanobacteriota > Thermococcus)
The steps and any description are KEGG's general ones. This genome's genes are matched to them by orthology.
Only part of this genome's gene assignments is listed here.
Class: Metabolism > Lipid metabolism

## Reactions
sn-Glycero-3-phosphocholine => sn-Glycerol 3-phosphate + Choline. sn-Glycero-3-phosphocholine + H2O <=> Choline + sn-Glycerol 3-phosphate (R01030, EC 3.1.4.46). Catalysed by glycerophosphoryl diester phosphodiesterase: TERMP_00221, TERMP_00222.
Glycerone phosphate => sn-Glycerol 1-phosphate. sn-Glycerol 1-phosphate + NAD+ <=> Glycerone phosphate + NADH + H+ (R05679, EC 1.1.1.261). Catalysed by glycerol-1-phosphate dehydrogenase [NAD(P)+]: TERMP_01044.
sn-Glycerol 1-phosphate => 3-(O-Geranylgeranyl)-sn-glycerol 1-phosphate. Geranylgeranyl diphosphate + sn-Glycerol 1-phosphate <=> Diphosphate + 3-(O-Geranylgeranyl)-sn-glycerol 1-phosphate (R04158, EC 2.5.1.41). Catalysed by phosphoglycerol geranylgeranyltransferase: TERMP_01020.
3-(O-Geranylgeranyl)-sn-glycerol 1-phosphate => 2,3-Bis-(O-geranylgeranyl)-sn-glycerol 1-phosphate. Geranylgeranyl diphosphate + 3-(O-Geranylgeranyl)-sn-glycerol 1-phosphate <=> Diphosphate + 2,3-Bis-(O-geranylgeranyl)-sn-glycerol 1-phosphate (R04520, EC 2.5.1.42). Catalysed by geranylgeranylglycerol-phosphate geranylgeranyltransferase: TERMP_02000.
2,3-Bis-(O-geranylgeranyl)-sn-glycerol 1-phosphate => CDP-2,3-bis-(O-geranylgeranyl)-sn-glycerol. CTP + 2,3-Bis-(O-geranylgeranyl)-sn-glycerol 1-phosphate <=> Diphosphate + CDP-2,3-bis-(O-geranylgeranyl)-sn-glycerol (R08966, EC 2.7.7.67). Catalysed by CDP-2,3-bis-(O-geranylgeranyl)-sn-glycerol synthase: TERMP_01811.
2,3-Bis-(O-geranylgeranyl)-sn-glycerol 1-phosphate => 2,3-Bis-(O-phytanyl)-sn-glycerol 1-phosphate. 2,3-Bis-(O-phytanyl)-sn-glycerol 1-phosphate + 8 NAD+ <=> 2,3-Bis-(O-geranylgeranyl)-sn-glycerol 1-phosphate + 8 NADH + 8 H+ (R10325, EC 1.3.1.101). Catalysed by digeranylgeranylglycerophospholipid reductase: TERMP_00654.
2,3-Bis-(O-geranylgeranyl)-sn-glycerol 1-phosphate => 2,3-Bis-(O-phytanyl)-sn-glycerol 1-phosphate. 2,3-Bis-(O-phytanyl)-sn-glycerol 1-phosphate + 8 NADP+ <=> 2,3-Bis-(O-geranylgeranyl)-sn-glycerol 1-phosphate + 8 NADPH + 8 H+ (R10326, EC 1.3.1.101). Catalysed by digeranylgeranylglycerophospholipid reductase: TERMP_00654.
2,3-Bis-(O-geranylgeranyl)-sn-glycerol 1-phosphate => 2,3-Bis-(O-phytanyl)-sn-glycerol 1-phosphate. 2,3-Bis-(O-phytanyl)-sn-glycerol 1-phosphate + Acceptor <=> 2,3-Bis-(O-geranylgeranyl)-sn-glycerol 1-phosphate + Reduced acceptor (R10331, EC 1.3.7.11). Catalysed by digeranylgeranylglycerophospholipid reductase: TERMP_00654.
Glycerone phosphate => sn-Glycerol 1-phosphate. sn-Glycerol 1-phosphate + NADP+ <=> Glycerone phosphate + NADPH + H+ (R05680, EC 1.1.1.261). Catalysed by glycerol-1-phosphate dehydrogenase [NAD(P)+]: TERMP_01044.
sn-Glycerol 3-phosphate <=> Glycerone phosphate. sn-Glycerol 3-phosphate + FAD <=> Glycerone phosphate + FADH2 (R00848, EC 1.1.5.3). Catalysed by glycerol-3-phosphate dehydrogenase: TERMP_00227.
sn-Glycero-3-phosphoethanolamine => Ethanolamine + sn-Glycerol 3-phosphate. sn-Glycero-3-phosphoethanolamine + H2O <=> Ethanolamine + sn-Glycerol 3-phosphate (R01470, EC 3.1.4.46). Catalysed by glycerophosphoryl diester phosphodiesterase: TERMP_00221, TERMP_00222.
